Exopolysaccharide biosynthesis - Cellulomonas dongxiuzhuiae
KEGG pathway cdon00543
Organism: Cellulomonas dongxiuzhuiae (Prokaryotes > Bacteria > Actinomycetota > Cellulomonas)
Genes are placed on KEGG's reference pathway by orthology. The organism may not use every step.
Only part of this genome's gene assignments is listed here.
Class: Metabolism > Glycan biosynthesis and metabolism

Genes
- cysE (KKR89_06790): serine O-acetyltransferase [K00640; EC 2.3.1.30]
- KKR89_05235: undecaprenyl/decaprenyl-phosphate alpha-N-acetylglucosaminyl 1-phosphate transferase [K02851; EC 2.7.8.33, 2.7.8.35]
- KKR89_03690: glycosyltransferase [K13658; EC 2.4.1.251]
- KKR89_04390: glycosyl transferase [K13658; EC 2.4.1.251]
